# Protein modification > lipidation > glycophosphatidylinositol (GPI) anchor addition > GPI pre-assembly > GPI N-acetylglucosamine transferase complex > component PIG-H

Organism: Davidia involucrata
Source: MapMan bin assignment (PLAZA 5.0)

Genes assigned to this bin (1):
- Dinv40191

Identifier: 18.3.4.1.1.3
Parent bin: Protein modification > lipidation > glycophosphatidylinositol (GPI) anchor addition > GPI pre-assembly > GPI N-acetylglucosamine transferase complex
